Fatty acids biosynthesis in Fenollaria massiliensis C0061C2

Genome GCF_023347705.1 (Clostridia); 4 of 15 orthologous groups present.

- FabH, 3-oxoacyl-[acyl-carrier-protein] synthase III (COG0332; EC 2.3.1.41;EC 2.3.1.180): M1R53_RS04480 (WP_085840133.1, 513 aa)
  a fatty acyl-[ACP] + malonyl-[ACP] + H(+) = a 3-oxoacyl-[ACP] + holo-[ACP] + CO2; malonyl-[ACP] + acetyl-CoA + H(+) = 3-oxobutanoyl-[ACP] + CO2 + CoA
- FabG, 3-oxoacyl-[acyl-carrier-protein] reductase (COG1028; EC 1.1.1.100): M1R53_RS06560 (WP_249242440.1, 241 aa)
  a (3R)-hydroxyacyl-[ACP] + NADP(+) = a 3-oxoacyl-[ACP] + NADPH + H(+)
- CaiA, Acyl-CoA dehydrogenase (COG1960; EC 1.3.99.-): M1R53_RS00850 (WP_249242750.1, 374 aa)
- AcpP, Acyl carrier protein (COG0236): M1R53_RS03165 (WP_019214689.1, 75 aa)
Not found in this genome: AccA (COG0825), AccB (COG0511), AccC (COG0439), AccD (COG0777), FabD (COG0331), FabA (COG0764), FabI (COG0623), FabB (COG0304), PaaJ (COG0183), FadB (COG1250), CaiD (COG1024)
